Organism: Brassica rapa
Source: PlantRegMap (part 3 of 6)

Genes with the motif in their promoter, continued:
LOC103843620, LOC103843621, LOC103843628, LOC103843629, LOC103843633, LOC103843644, LOC103843650, LOC103843651, LOC103843652, LOC103843653, LOC103843656, LOC103843659, LOC103843660, LOC103843669, LOC103843671, LOC103843672, LOC103843674, LOC103843675, LOC103843683, LOC103843687, LOC103843691, LOC103843695, LOC103843700, LOC103843701, LOC103843703,
LOC103843710, LOC103843721, LOC103843723, LOC103843726, LOC103843729, LOC103843731, LOC103843735, LOC103843764, LOC103843769, LOC103843770, LOC103843773, LOC103843774, LOC103843775, LOC103843781, LOC103843791, LOC103843797, LOC103843800, LOC103843802, LOC103843805, LOC103843806, LOC103843813, LOC103843814, LOC103843815, LOC103843816, LOC103843819,
LOC103843821, LOC103843830, LOC103843831, LOC103843840, LOC103843846, LOC103843854, LOC103843857, LOC103843859, LOC103843860, LOC103843864, LOC103843869, LOC103843872, LOC103843875, LOC103843881, LOC103843885, LOC103843899, LOC103843900, LOC103843901, LOC103843904, LOC103843908, LOC103843910, LOC103843913, LOC103843914, LOC103843916, LOC103843917,
LOC103843926, LOC103843931, LOC103843933, LOC103843939, LOC103843940, LOC103843941, LOC103843946, LOC103843947, LOC103843955, LOC103843956, LOC103843958, LOC103843967, LOC103843971, LOC103843973, LOC103843979, LOC103843984, LOC103843997, LOC103843999, LOC103844001, LOC103844002, LOC103844014, LOC103844015, LOC103844017, LOC103844019, LOC103844028,
LOC103844038, LOC103844044, LOC103844048, LOC103844050, LOC103844056, LOC103844063, LOC103844064, LOC103844066, LOC103844069, LOC103844070, LOC103844079, LOC103844080, LOC103844082, LOC103844085, LOC103844091, LOC103844092, LOC103844093, LOC103844094, LOC103844099, LOC103844113, LOC103844114, LOC103844115, LOC103844116, LOC103844117, LOC103844119,
LOC103844121, LOC103844127, LOC103844131, LOC103844133, LOC103844138, LOC103844156, LOC103844157, LOC103844158, LOC103844160, LOC103844183, LOC103844186, LOC103844196, LOC103844198, LOC103844201, LOC103844202, LOC103844205, LOC103844206, LOC103844208, LOC103844215, LOC103844216, LOC103844220, LOC103844221, LOC103844223, LOC103844229, LOC103844235,
LOC103844247, LOC103844253, LOC103844254, LOC103844256, LOC103844258, LOC103844259, LOC103844265, LOC103844267, LOC103844271, LOC103844277, LOC103844279, LOC103844280, LOC103844286, LOC103844287, LOC103844292, LOC103844295, LOC103844300, LOC103844309, LOC103844310, LOC103844316, LOC103844317, LOC103844318, LOC103844323, LOC103844325, LOC103844327,
LOC103844328, LOC103844330, LOC103844331, LOC103844342, LOC103844355, LOC103844361, LOC103844364, LOC103844367, LOC103844368, LOC103844369, LOC103844371, LOC103844378, LOC103844384, LOC103844385, LOC103844387, LOC103844403, LOC103844413, LOC103844421, LOC103844433, LOC103844435, LOC103844447, LOC103844459, LOC103844462, LOC103844475, LOC103844482,
LOC103844489, LOC103844493, LOC103844495, LOC103844498, LOC103844499, LOC103844502, LOC103844504, LOC103844512, LOC103844514, LOC103844515, LOC103844523, LOC103844524, LOC103844526, LOC103844527, LOC103844531, LOC103844534, LOC103844535, LOC103844537, LOC103844542, LOC103844543, LOC103844548, LOC103844550, LOC103844551, LOC103844556, LOC103844558,
LOC103844559, LOC103844562, LOC103844566, LOC103844571, LOC103844575, LOC103844583, LOC103844587, LOC103844590, LOC103844601, LOC103844610, LOC103844611, LOC103844613, LOC103844617, LOC103844621, LOC103844622, LOC103844624, LOC103844626, LOC103844637, LOC103844641, LOC103844646, LOC103844659, LOC103844661, LOC103844663, LOC103844664, LOC103844667,
LOC103844670, LOC103844675, LOC103844676, LOC103844677, LOC103844679, LOC103844680, LOC103844682, LOC103844684, LOC103844685, LOC103844690, LOC103844692, LOC103844693, LOC103844694, LOC103844698, LOC103844704, LOC103844710, LOC103844712, LOC103844725, LOC103844726, LOC103844736, LOC103844744, LOC103844745, LOC103844746, LOC103844756, LOC103844762,
LOC103844769, LOC103844773, LOC103844776, LOC103844781, LOC103844784, LOC103844785, LOC103844787, LOC103844790, LOC103844792, LOC103844794, LOC103844796, LOC103844797, LOC103844798, LOC103844806, LOC103844807, LOC103844812, LOC103844817, LOC103844819, LOC103844822, LOC103844831, LOC103844832, LOC103844838, LOC103844842, LOC103844853, LOC103844854,
LOC103844858, LOC103844859, LOC103844863, LOC103844872, LOC103844877, LOC103844883, LOC103844889, LOC103844890, LOC103844892, LOC103844904, LOC103844905, LOC103844907, LOC103844921, LOC103844924, LOC103844925, LOC103844930, LOC103844942, LOC103844944, LOC103844946, LOC103844950, LOC103844953, LOC103844954, LOC103844955, LOC103844961, LOC103844962,
LOC103844963, LOC103844964, LOC103844968, LOC103844969, LOC103844970, LOC103844974, LOC103844982, LOC103844983, LOC103844984, LOC103844987, LOC103844992, LOC103844996, LOC103845003, LOC103845006, LOC103845007, LOC103845008, LOC103845013, LOC103845019, LOC103845026, LOC103845027, LOC103845029, LOC103845031, LOC103845035, LOC103845036, LOC103845037,
LOC103845038, LOC103845040, LOC103845041, LOC103845042, LOC103845043, LOC103845055, LOC103845059, LOC103845060, LOC103845061, LOC103845062, LOC103845066, LOC103845068, LOC103845074, LOC103845075, LOC103845076, LOC103845077, LOC103845080, LOC103845084, LOC103845087, LOC103845089, LOC103845092, LOC103845093, LOC103845094, LOC103845095, LOC103845096,
LOC103845102, LOC103845104, LOC103845105, LOC103845107, LOC103845115, LOC103845120, LOC103845121, LOC103845127, LOC103845135, LOC103845137, LOC103845142, LOC103845144, LOC103845150, LOC103845151, LOC103845156, LOC103845157, LOC103845163, LOC103845165, LOC103845168, LOC103845169, LOC103845170, LOC103845171, LOC103845172, LOC103845182, LOC103845193,
LOC103845202, LOC103845206, LOC103845209, LOC103845212, LOC103845213, LOC103845227, LOC103845231, LOC103845232, LOC103845235, LOC103845240, LOC103845241, LOC103845242, LOC103845243, LOC103845246, LOC103845247, LOC103845248, LOC103845250, LOC103845252, LOC103845261, LOC103845262, LOC103845264, LOC103845265, LOC103845268, LOC103845273, LOC103845275,
LOC103845276, LOC103845277, LOC103845280, LOC103845285, LOC103845288, LOC103845290, LOC103845296, LOC103845300, LOC103845302, LOC103845303, LOC103845307, LOC103845310, LOC103845314, LOC103845318, LOC103845325, LOC103845328, LOC103845330, LOC103845336, LOC103845342, LOC103845343, LOC103845364, LOC103845367, LOC103845368, LOC103845376, LOC103845394,
LOC103845400, LOC103845408, LOC103845414, LOC103845418, LOC103845422, LOC103845431, LOC103845434, LOC103845439, LOC103845442, LOC103845446, LOC103845449, LOC103845456, LOC103845457, LOC103845461, LOC103845463, LOC103845470, LOC103845471, LOC103845473, LOC103845476, LOC103845478, LOC103845480, LOC103845481, LOC103845482, LOC103845484, LOC103845486,
LOC103845488, LOC103845490, LOC103845494, LOC103845495, LOC103845498, LOC103845500, LOC103845515, LOC103845524, LOC103845525, LOC103845527, LOC103845528, LOC103845530, LOC103845535, LOC103845538, LOC103845549, LOC103845553, LOC103845554, LOC103845559, LOC103845565, LOC103845574, LOC103845577, LOC103845579, LOC103845590, LOC103845602, LOC103845609,
LOC103845614, LOC103845622, LOC103845624, LOC103845640, LOC103845646, LOC103845652, LOC103845679, LOC103845687, LOC103845688, LOC103845692, LOC103845694, LOC103845695, LOC103845699, LOC103845700, LOC103845704, LOC103845705, LOC103845706, LOC103845708, LOC103845710, LOC103845712, LOC103845721, LOC103845726, LOC103845732, LOC103845734, LOC103845736,
LOC103845738, LOC103845744, LOC103845748, LOC103845750, LOC103845752, LOC103845753, LOC103845757, LOC103845761, LOC103845763, LOC103845767, LOC103845768, LOC103845769, LOC103845770, LOC103845771, LOC103845772, LOC103845773, LOC103845776, LOC103845782, LOC103845785, LOC103845786, LOC103845793, LOC103845794, LOC103845795, LOC103845796, LOC103845800,
LOC103845802, LOC103845804, LOC103845805, LOC103845807, LOC103845808, LOC103845809, LOC103845810, LOC103845811, LOC103845815, LOC103845824, LOC103845825, LOC103845832, LOC103845843, LOC103845844, LOC103845847, LOC103845850, LOC103845851, LOC103845863, LOC103845864, LOC103845872, LOC103845876, LOC103845883, LOC103845887, LOC103845892, LOC103845896,
LOC103845900, LOC103845903, LOC103845912, LOC103845916, LOC103845918, LOC103845929, LOC103845931, LOC103845933, LOC103845936, LOC103845937, LOC103845940, LOC103845946, LOC103845951, LOC103845956, LOC103845966, LOC103845970, LOC103845972, LOC103845973, LOC103845976, LOC103845986, LOC103845987, LOC103845990, LOC103846001, LOC103846006, LOC103846009,
LOC103846012, LOC103846016, LOC103846021, LOC103846026, LOC103846035, LOC103846045, LOC103846049, LOC103846053, LOC103846054, LOC103846056, LOC103846070, LOC103846073, LOC103846075, LOC103846079, LOC103846081, LOC103846092, LOC103846096, LOC103846100, LOC103846103, LOC103846109, LOC103846111, LOC103846116, LOC103846119, LOC103846127, LOC103846133,
LOC103846140, LOC103846149, LOC103846155, LOC103846167, LOC103846170, LOC103846176, LOC103846202, LOC103846203, LOC103846209, LOC103846211, LOC103846213, LOC103846218, LOC103846227, LOC103846230, LOC103846232, LOC103846239, LOC103846255, LOC103846259, LOC103846261, LOC103846262, LOC103846274, LOC103846276, LOC103846277, LOC103846280, LOC103846283,
LOC103846285, LOC103846287, LOC103846289, LOC103846291, LOC103846297, LOC103846298, LOC103846299, LOC103846300, LOC103846302, LOC103846309, LOC103846310, LOC103846317, LOC103846319, LOC103846321, LOC103846325, LOC103846326, LOC103846330, LOC103846333, LOC103846334, LOC103846341, LOC103846344, LOC103846356, LOC103846360, LOC103846361, LOC103846364,
LOC103846368, LOC103846379, LOC103846383, LOC103846384, LOC103846388, LOC103846400, LOC103846403, LOC103846404, LOC103846405, LOC103846406, LOC103846407, LOC103846409, LOC103846411, LOC103846413, LOC103846417, LOC103846421, LOC103846427, LOC103846435, LOC103846445, LOC103846448, LOC103846453, LOC103846466, LOC103846476, LOC103846477, LOC103846479,
LOC103846490, LOC103846491, LOC103846496, LOC103846499, LOC103846500, LOC103846504, LOC103846515, LOC103846519, LOC103846520, LOC103846523, LOC103846524, LOC103846526, LOC103846529, LOC103846539, LOC103846540, LOC103846553, LOC103846555, LOC103846558, LOC103846565, LOC103846566, LOC103846575, LOC103846583, LOC103846589, LOC103846592, LOC103846596,
LOC103846602, LOC103846606, LOC103846611, LOC103846614, LOC103846616, LOC103846620, LOC103846621, LOC103846624, LOC103846625, LOC103846630, LOC103846631, LOC103846636, LOC103846640, LOC103846647, LOC103846652, LOC103846653, LOC103846654, LOC103846655, LOC103846658, LOC103846665, LOC103846667, LOC103846670, LOC103846671, LOC103846672, LOC103846676,
LOC103846677, LOC103846680, LOC103846686, LOC103846689, LOC103846690, LOC103846691, LOC103846697, LOC103846706, LOC103846707, LOC103846712, LOC103846716, LOC103846717, LOC103846719, LOC103846727, LOC103846728, LOC103846729, LOC103846731, LOC103846733, LOC103846734, LOC103846735, LOC103846739, LOC103846740, LOC103846741, LOC103846744, LOC103846746,
LOC103846748, LOC103846750, LOC103846755, LOC103846759, LOC103846765, LOC103846767, LOC103846768, LOC103846769, LOC103846771, LOC103846773, LOC103846775, LOC103846776, LOC103846782, LOC103846788, LOC103846790, LOC103846793, LOC103846795, LOC103846797, LOC103846798, LOC103846799, LOC103846800, LOC103846801, LOC103846806, LOC103846814, LOC103846818,
LOC103846823, LOC103846836, LOC103846839, LOC103846840, LOC103846841, LOC103846842, LOC103846850, LOC103846853, LOC103846854, LOC103846855, LOC103846857, LOC103846858, LOC103846859, LOC103846861, LOC103846862, LOC103846866, LOC103846867, LOC103846868, LOC103846871, LOC103846874, LOC103846881, LOC103846892, LOC103846895, LOC103846896, LOC103846902,
LOC103846904, LOC103846905, LOC103846910, LOC103846915, LOC103846919, LOC103846920, LOC103846921, LOC103846922, LOC103846923, LOC103846932, LOC103846941, LOC103846943, LOC103846952, LOC103846961, LOC103846962, LOC103846969, LOC103846970, LOC103846973, LOC103846977, LOC103846978, LOC103846980, LOC103846981, LOC103846987, LOC103846988, LOC103846990,
LOC103846997, LOC103846999, LOC103847000, LOC103847001, LOC103847007, LOC103847009, LOC103847017, LOC103847020, LOC103847024, LOC103847025, LOC103847030, LOC103847032, LOC103847034, LOC103847035, LOC103847039, LOC103847042, LOC103847048, LOC103847049, LOC103847055, LOC103847058, LOC103847060, LOC103847062, LOC103847067, LOC103847071, LOC103847072,
LOC103847073, LOC103847074, LOC103847080, LOC103847082, LOC103847091, LOC103847092, LOC103847102, LOC103847103, LOC103847105, LOC103847109, LOC103847111, LOC103847114, LOC103847116, LOC103847121, LOC103847123, LOC103847125, LOC103847126, LOC103847128, LOC103847129, LOC103847131, LOC103847137, LOC103847138, LOC103847139, LOC103847145, LOC103847147,
LOC103847152, LOC103847155, LOC103847156, LOC103847161, LOC103847164, LOC103847167, LOC103847169, LOC103847170, LOC103847176, LOC103847182, LOC103847184, LOC103847190, LOC103847197, LOC103847206, LOC103847217, LOC103847218, LOC103847229, LOC103847230, LOC103847233, LOC103847234, LOC103847239, LOC103847241, LOC103847244, LOC103847245, LOC103847248,
LOC103847250, LOC103847253, LOC103847254, LOC103847262, LOC103847265, LOC103847266, LOC103847268, LOC103847270, LOC103847273, LOC103847275, LOC103847276, LOC103847279, LOC103847281, LOC103847282, LOC103847289, LOC103847291, LOC103847292, LOC103847294, LOC103847296, LOC103847306, LOC103847307, LOC103847310, LOC103847311, LOC103847312, LOC103847316,
LOC103847317, LOC103847318, LOC103847319, LOC103847322, LOC103847324, LOC103847326, LOC103847328, LOC103847329, LOC103847338, LOC103847341, LOC103847344, LOC103847346, LOC103847349, LOC103847355, LOC103847357, LOC103847361, LOC103847363, LOC103847367, LOC103847369, LOC103847371, LOC103847376, LOC103847381, LOC103847384, LOC103847394, LOC103847397,
LOC103847400, LOC103847407, LOC103847408, LOC103847410, LOC103847414, LOC103847419, LOC103847423, LOC103847431, LOC103847432, LOC103847439, LOC103847440, LOC103847448, LOC103847451, LOC103847452, LOC103847455, LOC103847456, LOC103847457, LOC103847460, LOC103847466, LOC103847468, LOC103847471, LOC103847472, LOC103847476, LOC103847484, LOC103847488,
LOC103847489, LOC103847490, LOC103847492, LOC103847496, LOC103847503, LOC103847505, LOC103847506, LOC103847507, LOC103847517, LOC103847523, LOC103847524, LOC103847525, LOC103847532, LOC103847536, LOC103847538, LOC103847548, LOC103847564, LOC103847567, LOC103847578, LOC103847580, LOC103847583, LOC103847600, LOC103847607, LOC103847617, LOC103847623,
LOC103847628, LOC103847629, LOC103847634, LOC103847639, LOC103847641, LOC103847643, LOC103847653, LOC103847659, LOC103847660, LOC103847662, LOC103847675, LOC103847677, LOC103847684, LOC103847686, LOC103847689, LOC103847691, LOC103847695, LOC103847700, LOC103847707, LOC103847708, LOC103847709, LOC103847714, LOC103847720, LOC103847721, LOC103847728,
LOC103847729, LOC103847730, LOC103847733, LOC103847735, LOC103847740, LOC103847754, LOC103847762, LOC103847763, LOC103847766, LOC103847787, LOC103847797, LOC103847801, LOC103847804, LOC103847832, LOC103847836, LOC103847840, LOC103847851, LOC103847868, LOC103847869, LOC103847890, LOC103847895, LOC103847899, LOC103847911, LOC103847919, LOC103847942,
LOC103847943, LOC103847962, LOC103847966, LOC103847980, LOC103847985, LOC103847987, LOC103847989, LOC103848000, LOC103848002, LOC103848009, LOC103848019, LOC103848020, LOC103848024, LOC103848028, LOC103848037, LOC103848044, LOC103848046, LOC103848047, LOC103848048, LOC103848049, LOC103848053, LOC103848064, LOC103848065, LOC103848077, LOC103848085,
LOC103848092, LOC103848095, LOC103848116, LOC103848119, LOC103848142, LOC103848154, LOC103848157, LOC103848161, LOC103848175, LOC103848186, LOC103848187, LOC103848188, LOC103848191, LOC103848197, LOC103848202, LOC103848219, LOC103848222, LOC103848231, LOC103848244, LOC103848245, LOC103848251, LOC103848262, LOC103848265, LOC103848266, LOC103848268,
LOC103848269, LOC103848272, LOC103848291, LOC103848304, LOC103848308, LOC103848319, LOC103848325, LOC103848381, LOC103848382, LOC103848391, LOC103848400, LOC103848403, LOC103848405, LOC103848419, LOC103848423, LOC103848432, LOC103848439, LOC103848440, LOC103848443, LOC103848445, LOC103848448, LOC103848456, LOC103848457, LOC103848459, LOC103848462,
LOC103848464, LOC103848472, LOC103848485, LOC103848487, LOC103848488, LOC103848491, LOC103848492, LOC103848494, LOC103848498, LOC103848502, LOC103848504, LOC103848521, LOC103848523, LOC103848526, LOC103848542, LOC103848546, LOC103848554, LOC103848555, LOC103848566, LOC103848571, LOC103848573, LOC103848592, LOC103848593, LOC103848601, LOC103848616,
LOC103848624, LOC103848625, LOC103848626, LOC103848630, LOC103848639, LOC103848680, LOC103848698, LOC103848719, LOC103848721, LOC103848722, LOC103848732, LOC103848733, LOC103848745, LOC103848758, LOC103848764, LOC103848766, LOC103848777, LOC103848787, LOC103848801, LOC103848803, LOC103848815, LOC103848819, LOC103848821, LOC103848827, LOC103848834,
LOC103848840, LOC103848844, LOC103848852, LOC103848856, LOC103848862, LOC103848864, LOC103848867, LOC103848871, LOC103848874, LOC103848875, LOC103848881, LOC103848884, LOC103848889, LOC103848900, LOC103848907, LOC103848909, LOC103848910, LOC103848911, LOC103848915, LOC103848920, LOC103848923, LOC103848939, LOC103848940, LOC103848950, LOC103848963,
LOC103848969, LOC103848974, LOC103848990, LOC103849001, LOC103849005, LOC103849006, LOC103849023, LOC103849034, LOC103849048, LOC103849052, LOC103849053, LOC103849054, LOC103849061, LOC103849062, LOC103849070, LOC103849071, LOC103849073, LOC103849083, LOC103849090, LOC103849108, LOC103849110, LOC103849111, LOC103849132, LOC103849134, LOC103849136,
LOC103849138, LOC103849142, LOC103849146, LOC103849147, LOC103849148, LOC103849150, LOC103849158, LOC103849159, LOC103849160, LOC103849165, LOC103849175, LOC103849176, LOC103849180, LOC103849181, LOC103849187, LOC103849194, LOC103849195, LOC103849197, LOC103849201, LOC103849202, LOC103849203, LOC103849209, LOC103849210, LOC103849220, LOC103849243,
LOC103849251, LOC103849252, LOC103849253, LOC103849259, LOC103849263, LOC103849266, LOC103849268, LOC103849281, LOC103849297, LOC103849301, LOC103849330, LOC103849333, LOC103849336, LOC103849340, LOC103849343, LOC103849345, LOC103849346, LOC103849380, LOC103849381, LOC103849388, LOC103849390, LOC103849416, LOC103849432, LOC103849454, LOC103849458,
LOC103849483, LOC103849484, LOC103849504, LOC103849510, LOC103849513, LOC103849515, LOC103849518, LOC103849522, LOC103849528, LOC103849531, LOC103849536, LOC103849538, LOC103849540, LOC103849545, LOC103849551, LOC103849556, LOC103849558, LOC103849561, LOC103849565, LOC103849567, LOC103849577, LOC103849582, LOC103849586, LOC103849592, LOC103849594,
LOC103849595, LOC103849606, LOC103849613, LOC103849614, LOC103849618, LOC103849619, LOC103849628, LOC103849633, LOC103849650, LOC103849653, LOC103849657, LOC103849662, LOC103849667, LOC103849669, LOC103849670, LOC103849685, LOC103849686, LOC103849691, LOC103849697, LOC103849698, LOC103849699, LOC103849711, LOC103849712, LOC103849715, LOC103849716,
LOC103849724, LOC103849730, LOC103849737, LOC103849739, LOC103849740, LOC103849748, LOC103849749, LOC103849750, LOC103849751, LOC103849752, LOC103849753, LOC103849756, LOC103849758, LOC103849764, LOC103849768, LOC103849769, LOC103849771, LOC103849773, LOC103849781, LOC103849785, LOC103849797, LOC103849798, LOC103849801, LOC103849806, LOC103849816,
LOC103849818, LOC103849820, LOC103849821, LOC103849823, LOC103849842, LOC103849856, LOC103849858, LOC103849862, LOC103849863, LOC103849864, LOC103849865, LOC103849867, LOC103849888, LOC103849889, LOC103849896, LOC103849905, LOC103849911, LOC103849913, LOC103849914, LOC103849915, LOC103849930, LOC103849932, LOC103849949, LOC103849952, LOC103849958,
LOC103849977, LOC103849981, LOC103849986, LOC103849990, LOC103849991, LOC103849994, LOC103849996, LOC103850022, LOC103850025, LOC103850028, LOC103850030, LOC103850037, LOC103850041, LOC103850046, LOC103850048, LOC103850055, LOC103850065, LOC103850072, LOC103850074, LOC103850078, LOC103850080, LOC103850082, LOC103850084, LOC103850086, LOC103850090,
LOC103850095, LOC103850104, LOC103850110, LOC103850114, LOC103850117, LOC103850122, LOC103850126, LOC103850137, LOC103850138, LOC103850140, LOC103850141, LOC103850143, LOC103850147, LOC103850161, LOC103850162, LOC103850167, LOC103850170, LOC103850174, LOC103850176, LOC103850178, LOC103850180, LOC103850189, LOC103850194, LOC103850208, LOC103850211,
LOC103850212, LOC103850230, LOC103850233, LOC103850238, LOC103850243, LOC103850246, LOC103850247, LOC103850252, LOC103850254, LOC103850262, LOC103850263, LOC103850264, LOC103850268, LOC103850273, LOC103850279, LOC103850285, LOC103850287, LOC103850289, LOC103850293, LOC103850303, LOC103850308, LOC103850310, LOC103850314, LOC103850315, LOC103850318,
LOC103850320, LOC103850322, LOC103850341, LOC103850349, LOC103850359, LOC103850365, LOC103850369, LOC103850372, LOC103850374, LOC103850385, LOC103850394, LOC103850396, LOC103850397, LOC103850399, LOC103850404, LOC103850407, LOC103850408, LOC103850409, LOC103850410, LOC103850414, LOC103850415, LOC103850418, LOC103850430, LOC103850431, LOC103850437,
LOC103850438, LOC103850440, LOC103850441, LOC103850442, LOC103850445, LOC103850449, LOC103850450, LOC103850451, LOC103850457, LOC103850461, LOC103850462, LOC103850464, LOC103850466, LOC103850467, LOC103850470, LOC103850475, LOC103850479, LOC103850481, LOC103850487, LOC103850488, LOC103850494, LOC103850505, LOC103850507, LOC103850511, LOC103850512,
LOC103850515, LOC103850518, LOC103850520, LOC103850521, LOC103850538, LOC103850544, LOC103850546, LOC103850550, LOC103850551, LOC103850552, LOC103850576, LOC103850581, LOC103850594, LOC103850595, LOC103850601, LOC103850602, LOC103850617, LOC103850618, LOC103850626, LOC103850630, LOC103850632, LOC103850634, LOC103850638, LOC103850645, LOC103850648,
LOC103850651, LOC103850660, LOC103850661, LOC103850666, LOC103850674, LOC103850676, LOC103850677, LOC103850680, LOC103850681, LOC103850682, LOC103850686, LOC103850689, LOC103850693, LOC103850696, LOC103850701, LOC103850709, LOC103850710, LOC103850714, LOC103850715, LOC103850718, LOC103850721, LOC103850729, LOC103850735, LOC103850739, LOC103850742,
LOC103850743, LOC103850744, LOC103850746, LOC103850755, LOC103850762, LOC103850765, LOC103850767, LOC103850771, LOC103850774, LOC103850776, LOC103850782, LOC103850786, LOC103850790, LOC103850792, LOC103850798, LOC103850805, LOC103850807, LOC103850810, LOC103850813, LOC103850817, LOC103850822, LOC103850823, LOC103850825, LOC103850826, LOC103850831,
LOC103850835, LOC103850836, LOC103850837, LOC103850845, LOC103850847, LOC103850848, LOC103850851, LOC103850854, LOC103850855, LOC103850856, LOC103850870, LOC103850878, LOC103850895, LOC103850898, LOC103850902, LOC103850905, LOC103850909, LOC103850910, LOC103850920, LOC103850928, LOC103850931, LOC103850935, LOC103850938, LOC103850942, LOC103850944,
LOC103850948, LOC103850956, LOC103850957, LOC103850959, LOC103850963, LOC103850967, LOC103850972, LOC103850978, LOC103850985, LOC103850987, LOC103850988, LOC103850990, LOC103850992, LOC103850993, LOC103850994, LOC103851003, LOC103851006, LOC103851007, LOC103851012, LOC103851028, LOC103851030, LOC103851035, LOC103851039, LOC103851040, LOC103851047,
LOC103851049, LOC103851051, LOC103851053, LOC103851054, LOC103851061, LOC103851063, LOC103851065, LOC103851069, LOC103851078, LOC103851079, LOC103851080, LOC103851090, LOC103851091, LOC103851105, LOC103851106, LOC103851112, LOC103851114, LOC103851123, LOC103851125, LOC103851126, LOC103851128, LOC103851129, LOC103851133, LOC103851135, LOC103851137,
LOC103851142, LOC103851146, LOC103851161, LOC103851167, LOC103851173, LOC103851176, LOC103851182, LOC103851184, LOC103851185, LOC103851190, LOC103851192, LOC103851193, LOC103851203, LOC103851208, LOC103851210, LOC103851215, LOC103851217, LOC103851219, LOC103851223, LOC103851225, LOC103851232, LOC103851245, LOC103851246, LOC103851251, LOC103851252,
LOC103851254, LOC103851263, LOC103851266, LOC103851267, LOC103851269, LOC103851270, LOC103851271, LOC103851274, LOC103851276, LOC103851278, LOC103851290, LOC103851296, LOC103851301, LOC103851304, LOC103851305, LOC103851320, LOC103851325, LOC103851329, LOC103851332, LOC103851334, LOC103851336, LOC103851337, LOC103851338, LOC103851346, LOC103851347,
LOC103851348, LOC103851349, LOC103851352, LOC103851353, LOC103851354, LOC103851358, LOC103851367, LOC103851368, LOC103851377, LOC103851378, LOC103851380, LOC103851383, LOC103851384, LOC103851386, LOC103851388, LOC103851389, LOC103851390, LOC103851399, LOC103851402, LOC103851403, LOC103851406, LOC103851407, LOC103851409, LOC103851413, LOC103851414,
LOC103851415, LOC103851419, LOC103851420, LOC103851443, LOC103851444, LOC103851454, LOC103851460, LOC103851461, LOC103851462, LOC103851465, LOC103851468, LOC103851482, LOC103851485, LOC103851487, LOC103851488, LOC103851489, LOC103851491, LOC103851493, LOC103851495, LOC103851496, LOC103851497, LOC103851505, LOC103851517, LOC103851521, LOC103851522,
LOC103851523, LOC103851524, LOC103851526, LOC103851533, LOC103851537, LOC103851543, LOC103851550, LOC103851551, LOC103851552, LOC103851560, LOC103851573, LOC103851575, LOC103851579, LOC103851582, LOC103851583, LOC103851596, LOC103851602, LOC103851605, LOC103851606, LOC103851619, LOC103851636, LOC103851647, LOC103851654, LOC103851655, LOC103851656,
LOC103851662, LOC103851666, LOC103851670, LOC103851671, LOC103851672, LOC103851673, LOC103851680, LOC103851682, LOC103851685, LOC103851686, LOC103851695, LOC103851709, LOC103851711, LOC103851712, LOC103851716, LOC103851723, LOC103851724, LOC103851725, LOC103851727, LOC103851731, LOC103851733, LOC103851734, LOC103851737, LOC103851746, LOC103851754,
LOC103851761, LOC103851765, LOC103851770, LOC103851772, LOC103851773, LOC103851781, LOC103851787, LOC103851788, LOC103851793, LOC103851794, LOC103851795, LOC103851797, LOC103851798, LOC103851799, LOC103851800, LOC103851801, LOC103851803, LOC103851811, LOC103851814, LOC103851815, LOC103851818, LOC103851819, LOC103851821, LOC103851823, LOC103851826,
LOC103851828, LOC103851844, LOC103851845, LOC103851850, LOC103851851, LOC103851853, LOC103851856, LOC103851857, LOC103851860, LOC103851866, LOC103851870, LOC103851875, LOC103851879, LOC103851884, LOC103851886, LOC103851888, LOC103851893, LOC103851904, LOC103851909, LOC103851910, LOC103851911, LOC103851912, LOC103851925, LOC103851927, LOC103851936,
LOC103851943, LOC103851947, LOC103851949, LOC103851955, LOC103851961, LOC103851965, LOC103851970, LOC103851972, LOC103851974, LOC103851977, LOC103851980, LOC103851981, LOC103851983, LOC103851986, LOC103851987, LOC103851989, LOC103851997, LOC103851999, LOC103852005, LOC103852008, LOC103852010, LOC103852011, LOC103852013, LOC103852014, LOC103852018

Regulon: LOC103830249 targets
